Mycolic acid biosynthesis - Lactiplantibacillus paraplantarum
KEGG pathway lpx00074
Organism: Lactiplantibacillus paraplantarum (Prokaryotes > Bacteria > Bacilli > Lactiplantibacillus)
The steps and any description are KEGG's general ones. This genome's genes are matched to them by orthology.
Class: Metabolism > Lipid metabolism

## Reactions
  Malonyl-CoA + Acyl-carrier protein => Malonyl-[acyl-carrier protein]. Malonyl-CoA + Acyl-carrier protein <=> CoA + Malonyl-[acyl-carrier protein] (R01626, EC 2.3.1.39). Catalysed by [acyl-carrier-protein] S-malonyltransferase: ASU28_06940.
  Apo-[acyl-carrier protein] => Acyl-carrier protein. CoA + Apo-[acyl-carrier protein] <=> Adenosine 3',5'-bisphosphate + Acyl-carrier protein (R01625, EC 2.7.8.7). Catalysed by holo-[acyl-carrier protein] synthase: ASU28_02380.

## Other genes on the map
  ASU28_06750: acyl carrier protein [K02078]
  ASU28_06935: acyl carrier protein [K02078]
